Organism: Paraclostridium bifermentans. Proteins placed by automatic annotation (unreviewed entries).

Sub-pathway: D-glyceraldehyde 3-phosphate and glycerone phosphate from D-glucose
Step 2 of 4: glucose-6-phosphate isomerase (EC 5.3.1.9). Genes: pgi (D4A35_08690, A0A5P3XF96)
  alpha-D-glucose 6-phosphate = beta-D-fructose 6-phosphate [RHEA:11816]
Step 3 of 4: 6-phosphofructokinase (EC 2.7.1.11). Genes: pfkA (D4A35_08875, A0A5P3XFD3)
  beta-D-fructose 6-phosphate + ATP = beta-D-fructose 1,6-bisphosphate + ADP + H(+) [RHEA:16109]

Sub-pathway: D-glyceraldehyde 3-phosphate from glycerone phosphate
Step 1 of 1: triose-phosphate isomerase (EC 5.3.1.1). Genes: tpi (Q64G22), tpiA (D4A35_08465, A0A5P3XF56)
  D-glyceraldehyde 3-phosphate = dihydroxyacetone phosphate [RHEA:18585]

Sub-pathway: pyruvate from D-glyceraldehyde 3-phosphate
Step 2 of 5: phosphoglycerate kinase (EC 2.7.2.3). Genes: pgk (D4A35_08470, A0A1X2JGQ9)
  (2R)-3-phosphoglycerate + ATP = (2R)-3-phospho-glyceroyl phosphate + ADP [RHEA:14801]
Step 3 of 5: phosphoglycerate mutase (2,3-diphosphoglycerate-dependent) (EC 5.4.2.11); phosphoglycerate mutase (2,3-diphosphoglycerate-independent) (EC 5.4.2.12). Genes: gpmI (D4A35_08460, A0A5P3XF47)
  (2R)-2-phosphoglycerate = (2R)-3-phosphoglycerate [RHEA:15901]
Step 4 of 5: phosphopyruvate hydratase (EC 4.2.1.11). Genes: eno (D4A35_08455, A0A5P3XF53)
  (2R)-2-phosphoglycerate = phosphoenolpyruvate + H2O [RHEA:10164]
Step 5 of 5: pyruvate kinase (EC 2.7.1.40). Genes: pyk (D4A35_08435, A0A5P3XF48), pyk (D4A35_08870, A0A5P3XFD0)
  pyruvate + ATP = phosphoenolpyruvate + ADP + H(+) [RHEA:18157]

Pathway: glycolysis (carbohydrate degradation) in Paraclostridium bifermentans.
